Organism: Campylobacter iguaniorum. Proteins placed by automatic annotation (unreviewed entries).

Other members. Genes: lspA (CIG1485E_1602, A0A076FCR9)

Pathway: lipoprotein biosynthesis (signal peptide cleavage) (protein modification) in Campylobacter iguaniorum.
